# ABC transporters - Candidatus Profftia lariciata
KEGG pathway plar02010
Organism: Candidatus Profftia lariciata (Prokaryotes > Bacteria > Enterobacteria > Profftia)
Derived from the reference map by orthology, which does not show that the pathway is active here.
Class: Environmental Information Processing > Membrane transport

## Interactions and regulation (reference wiring, genes placed by orthology)
Key: -> activation, -| inhibition, => induced expression, =| repressed expression, --- binding, -+- dissociation, ..> indirect effect, -/- lost interaction, ... state change.
Spermidine/Putrescine is linked to the complex of potA + potB + ydcV + potD (relation type not given)
Lipoprotein is linked to the complex of lolD + lolE/lolC (relation type not given)
Lipopolysaccharide is linked to the complex of lptB + lptG + lptF (relation type not given)
Oligopeptide is linked to the complex of btuD + oppD + oppC + oppB + mppA (relation type not given)
Zinc cation is linked to the complex of znuB + znuA (relation type not given)

## Genes
potD (GII40_00404): Spermidine/putrescine-binding periplasmic protein [K11069]
ydcV (GII40_00505): Inner membrane ABC transporter permease protein YdcV [K11070]
potB (GII40_00506): Spermidine/putrescine transport system permease protein PotB [K11071]
potA (GII40_00507): Spermidine/putrescine import ATP-binding protein PotA [K11072; EC 7.6.2.11]
mppA (GII40_00533): Periplasmic murein peptide-binding protein [K15580]
oppB (GII40_00396): Oligopeptide transport system permease protein OppB [K15581]
oppC (GII40_00395): Oligopeptide transport system permease protein OppC [K15582]
oppD (GII40_00394): Oligopeptide transport ATP-binding protein OppD [K15583]
btuD (GII40_00393): Vitamin B12 import ATP-binding protein BtuD [K10823]
sapA (GII40_00243): Peptide transport periplasmic protein SapA [K19226]
sapB (GII40_00242): Putrescine export system permease protein SapB [K19227]
sapC (GII40_00241): Putrescine export system permease protein SapC [K19228]
sapD (GII40_00240): Peptide transport system ATP-binding protein SapD [K19229]
sapF (GII40_00239): Putrescine export system ATP-binding protein SapF [K19230]
znuA (GII40_00422): High-affinity zinc uptake system protein ZnuA [K09815]
znuB (GII40_00421): High-affinity zinc uptake system membrane protein ZnuB [K09816]
lolE (GII40_00542): Lipoprotein-releasing system transmembrane protein LolE [K09808]
lolC (GII40_00544): Lipoprotein-releasing system transmembrane protein LolC [K09808]
lolD (GII40_00543): Lipoprotein-releasing system ATP-binding protein LolD [K09810; EC 7.6.2.-]
lptF (GII40_00210): Lipopolysaccharide export system permease protein LptF [K07091]
lptG (GII40_00211): Lipopolysaccharide export system permease protein LptG [K11720]
lptB (GII40_00113): Lipopolysaccharide export system ATP-binding protein LptB [K06861; EC 7.5.2.5]
msbA (GII40_00259): Lipid [K11085; EC 7.5.2.6]
